Lyases: carbon-carbon lyases (EC 4.1) in the metabolic network seed_Seed176299_3 of Agrobacterium fabrum (strain C58 / ATCC 33970) (Agrobacterium tumefaciens (strain C58))

- L-ornithine carboxy-lyase (putrescine-forming) (rxn00470): H(+) + L-ornithine => putrescine + CO2 [cytoplasm]. Genes: peg.3228. EC 4.1.1.17
- N-[(R)-4'-Phosphopantothenoyl]-L-cysteine carboxy-lyase (rxn02341): H(+) + N-[(R)-4-phosphopantothenoyl]-L-cysteine => CO2 + (R)-4'-phosphopantetheine [cytoplasm]. Genes: peg.768. EC 4.1.1.36
- ATP:oxaloacetate carboxy-lyase (transphosphorylating;phosphoenolpyruvate-forming) (rxn00247): ATP + oxaloacetate => ADP + CO2 + phosphoenolpyruvate [cytoplasm]. Genes: peg.645. EC 4.1.1.49
- (R,R)-tartrate carboxy-lyase (D-glycerate-forming) (rxn01285): H(+) + (2R,3R)-tartrate => (R)-glycerate + CO2 [cytoplasm]. Genes: peg.3683. EC 4.1.1.73
- L-threonine acetaldehyde-lyase (glycine-forming) (rxn00541): L-threonine <=> glycine + acetaldehyde [cytoplasm]. Genes: peg.2987. EC 4.1.2.48, 2.1.2.1
- Uroporphyrinogen-III carboxy-lyase (rxn02288): 4 CO2 + coproporphyrinogen III <=> 4 H(+) + uroporphyrinogen III [cytoplasm]. Genes: peg.2124. EC 4.1.1.37
- 1-(5-phospho-D-ribosyl)-5-amino-4-imidazolecarboxylate carboxy-lyase (rxn02938): H(+) + 5-amino-1-(5-phospho-D-ribosyl)imidazole-4-carboxylate => 5-amino-1-(5-phospho-beta-D-ribosyl)imidazole + CO2 [cytoplasm]. Genes: peg.2898 and peg.2899. EC 4.1.1.21, 5.4.99.18
- Phosphatidylserine decarboxylase (n-C12:0) (rxn09197): CO2 + phosphatidylethanolamine didodecanoyl <=> phosphatidylserine didodecanoyl [cytoplasm]. Genes: peg.2163. EC 4.1.1.65
- Phosphatidylserine decarboxylase (n-C14:0) (rxn09198): CO2 + phosphatidylethanolamine ditetradecanoyl <=> phosphatidylserine ditetradecanoyl [cytoplasm]. Genes: peg.2163. EC 4.1.1.65
- Phosphatidylserine decarboxylase (n-C14:1) (rxn09199): CO2 + phosphatidylethanolamine ditetradec-7-enoyl <=> phosphatidylserine ditetradec-7-enoyl [cytoplasm]. Genes: peg.2163. EC 4.1.1.65
- Phosphatidylserine decarboxylase (n-C16:1) (rxn09201): CO2 + phosphatidylethanolamine dihexadec-9enoyl <=> phosphatidylserine dihexadec-9-enoyl [cytoplasm]. Genes: peg.2163. EC 4.1.1.65
- Phosphatidylserine decarboxylase (n-C18:1) (rxn09203): CO2 + phosphatidylethanolamine dioctadec-11-enoyl <=> phosphatidylserine dioctadec-11-enoyl [cytoplasm]. Genes: peg.2163. EC 4.1.1.65
- isoheptadecanoyl-phosphatidylserine decarboxylase (rxn10232): Diisoheptadecanoylphosphatidylserine <=> CO2 + Diisoheptadecanoylphosphatidylethanolamine [cytoplasm]. Genes: peg.2163. EC 4.1.1.65
- anteisoheptadecanoyl-phosphatidylserine decarboxylase (rxn10233): Dianteisoheptadecanoylphosphatidylserine <=> CO2 + Dianteisoheptadecanoylphosphatidylethanolamine [cytoplasm]. Genes: peg.2163. EC 4.1.1.65
- isotetradecanoyl-phosphatidylserine decarboxylase (rxn10234): Diisotetradecanoylphosphatidylserine <=> CO2 + Diisotetradecanoylphosphatidylethanolamine [cytoplasm]. Genes: peg.2163. EC 4.1.1.65
- isopentadecanoyl-phosphatidylserine decarboxylase (rxn10235): Diisopentadecanoylphosphatidylserine <=> CO2 + Diisopentadecanoylphosphatidylethanolamine [cytoplasm]. Genes: peg.2163. EC 4.1.1.65
- anteisopentadecanoyl-phosphatidylserine decarboxylase (rxn10236): Dianteisopentadecanoylphosphatidylserine <=> CO2 + Dianteisopentadecanoylphosphatidylethanolamine [cytoplasm]. Genes: peg.2163. EC 4.1.1.65
- isohexadecanoyl-phosphatidylserine decarboxylase (rxn10237): Diisohexadecanoylphosphatidylserine <=> CO2 + Diisohexadecanoylphosphatidylethanolamine [cytoplasm]. Genes: peg.2163. EC 4.1.1.65
- (S)-3-hydroxy-3-methylglutaryl-CoA acetoacetate-lyase (acetyl-CoA-forming) (rxn00991): (3S)-3-hydroxy-3-methylglutaryl-CoA <=> acetyl-CoA + acetoacetate [cytoplasm]. Genes: peg.3875. EC 4.1.3.4
- 1-(2-Carboxyphenylamino)-1-deoxy-D-ribulose-5-phosphate carboxy-lyase(cyclizing) (rxn02507): 1-(2-carboxyphenylamino)-1-deoxy-D-ribulose 5-phosphate + H(+) => CO2 + (1S,2R)-1-C-(indol-3-yl)glycerol 3-phosphate + H2O [cytoplasm]. Genes: peg.2735. EC 4.1.1.48
- O-Succinylbenzoyl-CoA 1,4-dihydroxy-2-naphthoate-lyase (rxn02898): 2-succinylbenzoyl-CoA => CoA + 1,4-dihydroxy-2-naphthoate [cytoplasm]. EC 4.1.3.36
- Phosphatidylserine decarboxylase (n-C16:0) (rxn09200): CO2 + 1,2-dihexadecanoyl-sn-glycero-3-phosphoethanolamine <=> phosphatidylserine dihexadecanoyl [cytoplasm]. Genes: peg.2163. EC 4.1.1.65
- Phosphatidylserine decarboxylase (n-C18:0) (rxn09202): CO2 + phosphatidylethanolamine dioctadecanoyl <=> phosphatidylserine dioctadecanoyl [cytoplasm]. Genes: peg.2163. EC 4.1.1.65
- Uroporphyrinogen I carboxy-lyase (rxn03384): coproporphyrinogen I + 4 CO2 <=> 4 H(+) + uroporphyrinogen I [cytoplasm]. Genes: peg.2124. EC 4.1.1.37
- Sedoheptulose 1,7-bisphosphate D-glyceraldehyde-3-phosphate-lyase (rxn01334): D-erythrose 4-phosphate + dihydroxyacetone phosphate <=> D-sedoheptulose 1,7-bisphosphate [cytoplasm]. Genes: peg.2884. EC 4.1.2.13
- 4-Carboxymuconolactone carboxy-lyase (rxn02483): H(+) + (R)-2-(carboxymethyl)-5-oxo-2,5-dihydro-2-furoate => CO2 + (4,5-dihydro-5-oxofuran-2-yl)-acetate [cytoplasm]. Genes: peg.1226 or peg.4362 or peg.4708. EC 4.1.1.44
- chorismate pyruvate-lyase (amino-accepting; anthranilate-forming) (rxn00726): chorismate + NH4(+) => anthranilate + H(+) + pyruvate + H2O [cytoplasm]. Genes: peg.2221. EC 4.1.3.27
- orotidine-5'-phosphate carboxy-lyase (UMP-forming) (rxn00710): orotidine 5'-phosphate + H(+) => UMP + CO2 [cytoplasm]. Genes: peg.751. EC 4.1.1.23
- isocitrate glyoxylate-lyase (succinate-forming) (rxn00336): isocitrate(3-) <=> succinate + glyoxylate [cytoplasm]. Genes: peg.1520. EC 4.1.3.1
- 3-octaprenyl-4-hydroxybenzoate carboxy-lyase (rxn03393): 4-hydroxy-3-(all-trans-octaprenyl)benzoate + H(+) => 2-all-trans-octaprenylphenol + CO2 [cytoplasm]. Genes: peg.4044 and peg.4045. EC 4.1.1.98
- L-threonine-O-3-phosphate carboxy-lyase (rxn04385): O-phospho-L-threonine + H(+) => (R)-1-aminopropan-2-yl phosphate + CO2 [cytoplasm]. Genes: peg.2099. EC 4.1.1.81
- D-fructose-1,6-bisphosphate D-glyceraldehyde-3-phosphate-lyase (glycerone-phosphate-forming) (rxn00786): beta-D-fructose 1,6-bisphosphate <=> D-glyceraldehyde 3-phosphate + dihydroxyacetone phosphate [cytoplasm]. Genes: peg.2884. EC 4.1.2.13
- 4-hydroxy-2-oxoglutarate glyoxylate-lyase (pyruvate-forming) (rxn00328): 4-hydroxy-2-oxoglutarate <=> pyruvate + glyoxylate [cytoplasm]. Genes: peg.4245. EC 4.1.3.16, 4.1.3.17, 4.1.3.42
- R01647 (rxn01203): (4S)-4-hydroxy-2-oxoheptanedioate => succinate semialdehyde + pyruvate [cytoplasm]. Genes: peg.1604. EC 4.1.2.52
- 2-amino-4-hydroxy-6-(D-erythro-1,2,3-trihydroxypropyl)-7,8-dihydropteridine glycolaldehyde-lyase (rxn02504): Dihydroneopterin <=> 6-hydroxymethyl-7,8-dihydropterin + glycolaldehyde [cytoplasm]. Genes: peg.1694. EC 4.1.2.25
- (1S,2R)-1-C-(indol-3-yl)glycerol 3-phosphate D-glyceraldehyde-3-phosphate-lyase (rxn01682): D-glyceraldehyde 3-phosphate + indole <=> (1S,2R)-1-C-(indol-3-yl)glycerol 3-phosphate [cytoplasm]. Genes: peg.618 and peg.619. EC 4.1.2.8, 4.2.1.20
- 2-dehydro-3-deoxy-D-gluconate-6-phosphate D-glyceraldehyde-3-phosphate-lyase (rxn03884): D-glyceraldehyde 3-phosphate + pyruvate <=> 2-dehydro-3-deoxy-6-phospho-D-gluconate [cytoplasm]. Genes: peg.4245. EC 4.1.2.14, 4.1.2.55
- 2-dehydro-3-deoxy-D-galactonate-6-phosphate D-glyceraldehyde-3-phosphate-lyase (pyruvate-forming) (rxn00783): D-glyceraldehyde 3-phosphate + pyruvate <=> 2-dehydro-3-deoxy-6-phospho-D-galactonate [cytoplasm]. Genes: peg.1067. EC 4.1.2.21, 4.1.2.55
- 2-deoxy-D-ribose-5-phosphate acetaldehyde-lyase (D-glyceraldehyde-3-phosphate-forming) (rxn00784): D-glyceraldehyde 3-phosphate + acetaldehyde <=> 2-deoxy-D-ribose 5-phosphate [cytoplasm]. Genes: peg.899 or peg.4610. EC 4.1.2.4
- L-Rhamnulose-1-phosphate lactaldehyde-lyase (rxn01621): L-rhamnulose 1-phosphate <=> (S)-lactaldehyde + dihydroxyacetone phosphate [cytoplasm]. Genes: peg.3880. EC 4.1.2.19
- L-lysine carboxy-lyase (cadaverine-forming) (rxn00322): L-lysine + H(+) => CO2 + cadaverine [cytoplasm]. Genes: peg.3228. EC 4.1.1.18
- meso-2,6-diaminoheptanedioate carboxy-lyase (L-lysine-forming) (rxn00313): H(+) + meso-2,6-diaminopimelate => L-lysine + CO2 [cytoplasm]. Genes: peg.2720 or peg.4173. EC 4.1.1.20
- D-ribulose 5-phosphate formate-lyase (L-3,4-dihydroxybutan-2-one 4-phosphate-forming) (rxn05040): D-ribulose 5-phosphate => 1-deoxy-L-glycero-tetrulose 4-phosphate + H(+) + formate [cytoplasm]. Genes: peg.254. EC 4.1.99.12
- L-aspartate 1-carboxy-lyase (beta-alanine-forming) (rxn00346): L-aspartate + H(+) => CO2 + beta-alanine [cytoplasm]. Genes: peg.4295. EC 4.1.1.11
- 2-oxo-4-hydroxy-4-carboxy-5-ureidoimidazoline decarboxylase (rxn04456): (S)-2-oxo-4-hydroxy-4-carboxy-5-ureidoimidazoline + H(+) => CO2 + allantoin [cytoplasm]. EC 4.1.1.-
- 4-amino-4-deoxychorismate pyruvate-lyase (rxn03841): 4-amino-4-deoxychorismate => H(+) + pyruvate + 4-aminobenzoate [cytoplasm]. Genes: peg.2910. EC 4.1.3.38
- Chorismate pyruvate-lyase (amino-accepting) (rxn00727): chorismate + L-glutamine => anthranilate + H(+) + pyruvate + L-glutamate [cytoplasm]. Genes: peg.2221. EC 4.1.3.27
- L-arginine carboxy-lyase (agmatine-forming) (rxn00405): H(+) + L-arginine => CO2 + agmatine [cytoplasm]. Genes: peg.3228. EC 4.1.1.19
- chorismate pyruvate-lyase (4-hydroxybenzoate-forming) (rxn00966): chorismate => 4-hydroxybenzoate + pyruvate [cytoplasm]. EC 4.1.3.40
- citrate oxaloacetate-lyase (forming acetate from the pro-S carboxymethyl group of citrate) (rxn00265): citrate <=> acetate + oxaloacetate [cytoplasm]. Genes: peg.2077. EC 4.1.3.6
